Lactobacillus sp. Marseille-P3519 strain Marseille-P3519 (Tjmoutinho/Lactobacillus): Naphthalene degradation
Organism: Lactobacillus sp.
7 reactions and 7 genes.
The model file names no subsystems; reactions are grouped by the subsystem or pathway that their identifiers have in BiGG, VMH, KEGG or MetaCyc, so a group may be only a fragment of its pathway.

1. rxn04723, EC 1.2.1.-
   H2O + NAD + 3-Methylsalicylaldehyde <=> NADH + 2 H+ + 3-Methylsalicylate  (cytosol)
   Genes: 1926284_._3_._peg_._1379

2. (2-naphthyl)methanol:NAD+ oxidoreductase, EC 1.1.1.1
   NAD + (2-Naphthyl)methanol <=> NADH + H+ + 2-Naphthaldehyde  (cytosol)
   Genes: 1926284_._3_._peg_._1909 or 1926284_._3_._peg_._1950 or 1926284_._3_._peg_._367 or 1926284_._3_._peg_._401 or 1926284_._3_._peg_._5 or 1926284_._3_._peg_._632

3. rxn04737, EC 1.2.1.-
   H2O + NAD + 2-Naphthaldehyde <=> NADH + 2 H+ + 2-Naphthoic acid  (cytosol)
   Genes: 1926284_._3_._peg_._1379

4. salicylaldehyde:NAD+ oxidoreductase, EC 1.2.1.-, 1.2.1.65
   H2O + NAD + Salicylaldehyde <=> NADH + 2 H+ + SALC  (cytosol)
   Genes: 1926284_._3_._peg_._1379

5. 1-hydroxymethylnaphthalene:NAD+ oxidoreductase, EC 1.1.1.1
   NAD + 1-Naphthalenemethanol <=> NADH + H+ + 1-Naphthaldehyde  (cytosol)
   Genes: 1926284_._3_._peg_._1909 or 1926284_._3_._peg_._1950 or 1926284_._3_._peg_._367 or 1926284_._3_._peg_._401 or 1926284_._3_._peg_._5 or 1926284_._3_._peg_._632

6. rxn04727, EC 1.2.1.-
   H2O + NAD + 1-Naphthaldehyde <=> NADH + 2 H+ + 1-Naphthoic acid  (cytosol)
   Genes: 1926284_._3_._peg_._1379

7. rxn04744, EC 1.2.1.-
   H2O + NAD + 4-Hydroxymethylsalicylaldehyde <=> NADH + 2 H+ + 4-Hydroxymethylsalicylate  (cytosol)
   Genes: 1926284_._3_._peg_._1379